Pathway: Citrate cycle (TCA cycle) - Anatilimnocola aggregata
KEGG pathway aagg00020
Organism: Anatilimnocola aggregata (Prokaryotes > Bacteria > Planctomycetota > Anatilimnocola)
The steps and any description are KEGG's general ones. This genome's genes are matched to them by orthology.
Class: Metabolism > Carbohydrate metabolism

[Citrate cycle (TCA cycle, Krebs cycle) (module M00009, complete in this genome)]
(1) Acetyl-CoA + Oxaloacetate <=> Citrate. Citrate + CoA <=> Acetyl-CoA + H2O + Oxaloacetate (R00351, EC 2.3.3.1, 2.3.3.5). Catalysed by citrate synthase: gltA2 (ETAA8_69770); 2-methylcitrate synthase: citZ (ETAA8_54250).
(2) Citrate <=> Isocitrate. Citrate <=> cis-Aconitate + H2O (R01325, EC 4.2.1.3). Catalysed by aconitate hydratase: acn (ETAA8_30400). Then: Isocitrate <=> cis-Aconitate + H2O (R01900, EC 4.2.1.3). Catalysed by aconitate hydratase: acn. Alternatively: Citrate <=> Isocitrate (R01324, EC 4.2.1.3). Catalysed by aconitate hydratase: acn.
(3) Isocitrate => 2-Oxoglutarate. Isocitrate + NADP+ <=> Oxalosuccinate + NADPH + H+ (R01899, EC 1.1.1.42). Catalysed by isocitrate dehydrogenase: icd (ETAA8_70210). Then: Oxalosuccinate <=> 2-Oxoglutarate + CO2 (R00268, EC 1.1.1.42). Catalysed by isocitrate dehydrogenase: icd. Alternatively: Isocitrate + NADP+ <=> 2-Oxoglutarate + CO2 + NADPH + H+ (R00267, EC 1.1.1.42). Catalysed by isocitrate dehydrogenase: icd.
(4) 2-Oxoglutarate + Enzyme N6-(lipoyl)lysine => [Dihydrolipoyllysine-residue succinyltransferase] S-succinyldihydrolipoyllysine. Reaction R00621 then R03316 or R01700. No gene is listed for this step.
(5) [Dihydrolipoyllysine-residue succinyltransferase] S-succinyldihydrolipoyllysine <=> Succinyl-CoA + Enzyme N6-(dihydrolipoyl)lysine. Reaction R02570. No gene is listed for this step.
(6) Enzyme N6-(dihydrolipoyl)lysine <=> Enzyme N6-(lipoyl)lysine. Enzyme N6-(dihydrolipoyl)lysine + NAD+ <=> Enzyme N6-(lipoyl)lysine + NADH + H+ (R07618, EC 1.8.1.4). Catalysed by dihydrolipoyl dehydrogenase: lpdA (ETAA8_61470).
* Alternative to steps 4-5: 2-Oxoglutarate <=> Succinyl-CoA. 2 Reduced ferredoxin + Succinyl-CoA + CO2 + 2 H+ <=> 2 Oxidized ferredoxin + 2-Oxoglutarate + CoA (R01197, EC 1.2.7.11, 1.2.7.3). Catalysed by 2-oxoglutarate/2-oxoacid ferredoxin oxidoreductase subunit alpha: korA (ETAA8_60380); 2-oxoglutarate/2-oxoacid ferredoxin oxidoreductase subunit beta: korB (ETAA8_60390).
(7) Succinyl-CoA <=> Succinate. ATP + Succinate + CoA <=> ADP + Orthophosphate + Succinyl-CoA (R00405, EC 6.2.1.5). Catalysed by succinyl-CoA synthetase alpha subunit: sucD_1 (ETAA8_44670); succinyl-CoA synthetase beta subunit: sucC (ETAA8_44680).
(8) Succinate <=> Fumarate. Quinone + Succinate <=> Hydroquinone + Fumarate (R02164, EC 1.3.5.1). Catalysed by succinate dehydrogenase flavoprotein subunit: frdA (ETAA8_10790); succinate dehydrogenase iron-sulfur subunit: frdB_1 (ETAA8_09100), frdB_2 (ETAA8_10780), frdB_3 (ETAA8_41550); succinate dehydrogenase cytochrome b subunit: sdhC (ETAA8_10800).
(9) Fumarate <=> (S)-Malate. (S)-Malate <=> Fumarate + H2O (R01082, EC 4.2.1.2). Catalysed by fumarate hydratase, class II: fumC (ETAA8_45990).
(10) (S)-Malate <=> Oxaloacetate. (S)-Malate + NAD+ <=> Oxaloacetate + NADH + H+ (R00342, EC 1.1.1.37). Catalysed by malate dehydrogenase: mdh_1 (ETAA8_20670).

[Pyruvate oxidation, pyruvate => acetyl-CoA (module M00307, complete in this genome)]
(1) Pyruvate + Thiamin diphosphate => 2-(alpha-Hydroxyethyl)thiamine diphosphate. Pyruvate + Thiamin diphosphate <=> 2-(alpha-Hydroxyethyl)thiamine diphosphate + CO2 (R00014, EC 1.2.4.1). Catalysed by pyruvate dehydrogenase E1 component: aceE (ETAA8_26190).
(2) 2-(alpha-Hydroxyethyl)thiamine diphosphate + Enzyme N6-(lipoyl)lysine <=> [Dihydrolipoyllysine-residue acetyltransferase] S-acetyldihydrolipoyllysine + Thiamin diphosphate (R03270, EC 1.2.4.1). Catalysed by pyruvate dehydrogenase E1 component: aceE.
(3) [Dihydrolipoyllysine-residue acetyltransferase] S-acetyldihydrolipoyllysine <=> Acetyl-CoA + Enzyme N6-(dihydrolipoyl)lysine. Acetyl-CoA + Enzyme N6-(dihydrolipoyl)lysine <=> CoA + [Dihydrolipoyllysine-residue acetyltransferase] S-acetyldihydrolipoyllysine (R02569, EC 2.3.1.12). Catalysed by pyruvate dehydrogenase E2 component (dihydrolipoyllysine-residue acetyltransferase): pdhC_1 (ETAA8_00610), pdhC_2 (ETAA8_26180).
* Alternative to steps 1-3: Pyruvate => Acetyl-CoA. Pyruvate + CoA + NAD+ <=> Acetyl-CoA + CO2 + NADH + H+ (R00209, EC 1.2.1.104). Catalysed by pyruvate dehydrogenase E1 component: aceE; dihydrolipoyl dehydrogenase: lpdA; pyruvate dehydrogenase E2 component (dihydrolipoyllysine-residue acetyltransferase): pdhC_1, pdhC_2. Alternatively: 2 Reduced ferredoxin + Acetyl-CoA + CO2 + 2 H+ <=> 2 Oxidized ferredoxin + Pyruvate + CoA (R01196, EC 1.2.7.11). Catalysed by 2-oxoglutarate/2-oxoacid ferredoxin oxidoreductase subunit alpha: korA; 2-oxoglutarate/2-oxoacid ferredoxin oxidoreductase subunit beta: korB.
(4) Enzyme N6-(dihydrolipoyl)lysine <=> Enzyme N6-(lipoyl)lysine. Reaction R07618 (lpdA), as in step 6 of module M00009.

[Further reactions]
* Oxaloacetate => Phosphoenolpyruvate. ATP + Oxaloacetate <=> ADP + Phosphoenolpyruvate + CO2 (R00341, EC 4.1.1.49). Catalysed by phosphoenolpyruvate carboxykinase (ATP): pckA (ETAA8_69470).
* Pyruvate => Oxaloacetate. ATP + Pyruvate + HCO3- <=> ADP + Orthophosphate + Oxaloacetate (R00344, EC 6.4.1.1). Catalysed by pyruvate carboxylase: cfiB (ETAA8_38240).

[Modules complete in this genome]
* Citrate cycle, first carbon oxidation, oxaloacetate => 2-oxoglutarate (M00010)
* Citrate cycle, second carbon oxidation, 2-oxoglutarate => oxaloacetate (M00011)
* Gluconeogenesis, oxaloacetate => fructose-6P (M00003)
* Citrate cycle (TCA cycle, Krebs cycle) (M00009)
* Pyruvate oxidation, pyruvate => acetyl-CoA (M00307)
* Methylcitrate cycle (M00982)
